A KEGG organism pathway
Organism: Dyella terrae (Prokaryotes > Bacteria > other Gammaproteobacteria > Dyella)
Projected from a reference pathway through KEGG orthologs, so not all of it need apply to this organism.

Reactions:
- Homogentisate => 4-Maleylacetoacetate. Homogentisate + Oxygen <=> 4-Maleylacetoacetate (R02519, EC 1.13.11.5). Catalysed by homogentisate 1,2-dioxygenase: DYST_02168.
- 4-Maleylacetoacetate <=> 4-Fumarylacetoacetate (R03181, EC 5.2.1.2). Catalysed by maleylacetoacetate isomerase: DYST_02150.
- 4-Fumarylacetoacetate => Fumarate + Acetoacetate. Acetoacetate + Fumarate <=> 4-Fumarylacetoacetate + H2O (R01364, EC 3.7.1.2). Catalysed by fumarylacetoacetate (FAA) hydrolase: DYST_02167.

This pathway is Styrene degradation - Dyella terrae.
KEGG pathway dta00643
Class: Metabolism > Xenobiotics biodegradation and metabolism
